# Neuroactive ligand-receptor interaction - Polyodon spathula (Mississippi paddlefish) (part 2 of 2)
KEGG pathway pspa04080
Organism: Polyodon spathula (Mississippi paddlefish) (Eukaryotes > Animals > Fishes > other Actinopterygii)
Genes are placed on KEGG's reference pathway by orthology. The organism may not use every step.

## Genes
  121297512: LOW QUALITY PROTEIN: proteinase-activated receptor 3-like [K04236]
  121324740: proteinase-activated receptor 4-like [K04236]
  121324974: proteinase-activated receptor 3-like isoform X1 [K04236]
  121303450: orexin receptor type 1-like [K04239]
  121315266: orexin receptor type 2-like [K04239]
  121316846: orexin receptor type 2-like [K04239]
  121302172: neuropeptide FF receptor 2-like [K04240]
  121302967: neuropeptide FF receptor 2-like [K04240]
  121303026: neuropeptide FF receptor 2-like [K04240]
  121303163: neuropeptide FF receptor 2-like isoform X1 [K04240]
  121321611: neuropeptide FF receptor 1-like [K04240]
  121295163: urotensin-2 receptor-like [K04241]
  121295700: urotensin-2 receptor-like [K04241]
  121296234: urotensin-2 receptor-like [K04241]
  121296235: urotensin-2 receptor-like [K04241]
  121300691: urotensin-2 receptor [K04241]
  121302226: urotensin-2 receptor-like [K04241]
  121306151: urotensin-2 receptor [K04241]
  121307263: urotensin-2 receptor-like [K04241]
  fshr (121316319): follicle-stimulating hormone receptor [K04247]
  121316454: lutropin-choriogonadotropic hormone receptor-like [K04248]
  lhcgr (121316630): lutropin-choriogonadotropic hormone receptor [K04248]
  121324942: thyrotropin receptor-like [K04249]
  121329609: thyrotropin receptor-like [K04249]
  ptger1a (121304582): prostaglandin E receptor 1a (subtype EP1) isoform X1 [K04258]
  121324944: prostaglandin E2 receptor EP2 subtype-like [K04259]
  121330156: prostaglandin E2 receptor EP2 subtype-like [K04259]
  ptger3 (121331268): prostaglandin E2 receptor EP3 subtype [K04260]
  121299567: prostaglandin E2 receptor EP4 subtype-like [K04261]
  121301672: prostaglandin E2 receptor EP4 subtype-like [K04261]
  121318557: prostaglandin E2 receptor EP4 subtype-like [K04261]
  121326642: prostaglandin E2 receptor EP4 subtype-like [K04261]
  121331228: prostaglandin E2 receptor EP4 subtype-like [K04261]
  121327248: prostaglandin F2-alpha receptor-like [K04262]
  121330585: prostaglandin F2-alpha receptor-like [K04262]
  121303876: prostacyclin receptor-like [K04263]
  121304822: prostacyclin receptor-like [K04263]
  tbxa2r (121300959): thromboxane A2 receptor [K04264]
  121301260: thromboxane A2 receptor-like isoform X1 [K04264]
  121299663: adenosine receptor A1-like [K04265]
  121299737: adenosine receptor A1-like [K04265]
  121299913: adenosine receptor A1-like [K04265]
  121300190: adenosine receptor A1-like [K04265]
  121300288: adenosine receptor A1-like [K04265]
  121300293: adenosine receptor A1-like [K04265]
  121304781: adenosine receptor A1-like [K04265]
  121296951: adenosine receptor A2a-like [K04266]
  121298570: adenosine receptor A1-like [K04266]
  121300104: adenosine receptor A2a-like [K04266]
  121326290: adenosine receptor A1-like [K04266]
  121295990: adenosine receptor A2b-like [K04267]
  adora2b (121305072): adenosine receptor A2b [K04267]
  121327797: adenosine receptor A2b-like [K04267]
  121324484: histamine H2 receptor-like [K04268]
  121302720: P2Y purinoceptor 2-like [K04269]
  121297747: P2Y purinoceptor 1-like [K04270]
  121319247: P2Y purinoceptor 1-like [K04270]
  121323507: P2Y purinoceptor 1-like [K04270]
  121326427: P2Y purinoceptor 1-like [K04270]
  121330083: P2Y purinoceptor 1-like [K04270]
  121295177: P2Y purinoceptor 4-like [K04271]
  121305703: P2Y purinoceptor 3-like [K04271]
  121318854: P2Y purinoceptor 4-like [K04271]
  121326607: P2Y purinoceptor 3-like [K04271]
  121302721: P2Y purinoceptor 3 [K04272]
  121297344: lysophosphatidic acid receptor 6-like [K04273]
  121297528: cysteinyl leukotriene receptor 2-like [K04273]
  121302806: lysophosphatidic acid receptor 6-like [K04273]
  si:dkey-3k24.8 (121306555): lysophosphatidic acid receptor 6 [K04273]
  121321340: lysophosphatidic acid receptor 6-like [K04273]
  121321345: lysophosphatidic acid receptor 6-like [K04273]
  121328455: lysophosphatidic acid receptor 6-like [K04273]
  121328696: lysophosphatidic acid receptor 6-like [K04273]
  121295768: putative P2Y purinoceptor 10 [K04274]
  121318762: putative P2Y purinoceptor 10 [K04274]
  121295817: lysophosphatidic acid receptor 4-like [K04275]
  121318761: lysophosphatidic acid receptor 4-like [K04275]
  121322693: LOW QUALITY PROTEIN: lysophosphatidic acid receptor 4-like [K04275]
  121327161: G-protein coupled receptor 35-like [K04276]
  121315441: cannabinoid receptor type 1A-like [K04277]
  cnr1 (121317602): cannabinoid receptor 1 [K04277]
  cnr2 (121308269): cannabinoid receptor 2 [K04278]
  121303367: platelet-activating factor receptor-like isoform X1 [K04279]
  121303368: platelet-activating factor receptor-like [K04279]
  121294466: gonadotropin-releasing hormone II receptor-like [K04280]
  121294556: gonadotropin-releasing hormone II receptor-like [K04280]
  121299223: gonadotropin-releasing hormone II receptor-like [K04280]
  121309891: gonadotropin-releasing hormone II receptor-like isoform X1 [K04280]
  121309961: gonadotropin-releasing hormone II receptor-like [K04280]
  121323413: gonadotropin-releasing hormone II receptor-like [K04280]
  121296700: thyrotropin-releasing hormone receptor-like [K04282]
  121298295: thyrotropin-releasing hormone receptor-like [K04282]
  121314913: thyrotropin-releasing hormone receptor-like [K04282]
  121320254: thyrotropin-releasing hormone receptor-like [K04282]
  121325307: thyrotropin-releasing hormone receptor-like [K04282]
  121305646: growth hormone secretagogue receptor type 1-like [K04284]
  121323528: growth hormone secretagogue receptor type 1-like [K04284]
  ghsra (121327356): growth hormone secretagogue receptor a [K04284]
  121296805: melatonin receptor type 1A-like [K04285]
  121298515: melatonin receptor type 1A-A-like [K04285]
  mtnr1c (121317926): melatonin receptor type 1C [K04285]
  121320405: melatonin receptor type 1A-A [K04285]
  121324878: melatonin receptor type 1A-like [K04285]
  121321283: melatonin receptor type 1B-like [K04286]
  121294094: sphingosine 1-phosphate receptor 1-like [K04288]
  121327024: sphingosine 1-phosphate receptor 1-like [K04288]
  121298561: lysophosphatidic acid receptor 1-A-like [K04289]
  121308569: lysophosphatidic acid receptor 1-A-like [K04289]
  121319720: lysophosphatidic acid receptor 1-A [K04289]
  121301035: sphingosine 1-phosphate receptor 3-like [K04290]
  121301130: sphingosine 1-phosphate receptor 3-like [K04290]
  121302016: sphingosine 1-phosphate receptor 3-like [K04290]
  121315833: sphingosine 1-phosphate receptor 3-like [K04290]
  lpar2a (121309097): lysophosphatidic acid receptor 2a [K04291]
  s1pr2 (121304531): sphingosine 1-phosphate receptor 2 isoform X1 [K04292]
  121300857: sphingosine 1-phosphate receptor 4-like [K04293]
  121301259: sphingosine 1-phosphate receptor 4-like [K04293]
  121294105: lysophosphatidic acid receptor 3-like [K04294]
  121326641: lysophosphatidic acid receptor 3-like [K04294]
  121309162: sphingosine 1-phosphate receptor 1-like [K04295]
  121296129: leukotriene B4 receptor 1-like [K04296]
  121305286: leukotriene B4 receptor 1-like isoform X1 [K04296]
  121305295: leukotriene B4 receptor 1-like [K04296]
  121305296: leukotriene B4 receptor 1-like isoform X1 [K04296]
  121305297: leukotriene B4 receptor 1-like isoform X1 [K04296]
  121305298: leukotriene B4 receptor 1-like [K04296]
  121305329: leukotriene B4 receptor 1-like [K04296]
  121307385: leukotriene B4 receptor 1-like [K04296]
  121307388: leukotriene B4 receptor 1-like [K04296]
  121325512: leukotriene B4 receptor 1-like [K04296]
  121326017: leukotriene B4 receptor 1-like [K04296]
  121305299: leukotriene B4 receptor 1-like [K04297]
  121307387: leukotriene B4 receptor 1-like [K04297]
  121322861: P2Y purinoceptor 14-like [K04299]
  121326911: P2Y purinoceptor 14-like [K04299]
  rxfp1 (121322904): LOW QUALITY PROTEIN: relaxin receptor 1 [K04306]
  121295857: relaxin receptor 2-like [K04307]
  121297486: relaxin receptor 2-like [K04307]
  121307570: relaxin receptor 2-like [K04307]
  121317885: relaxin receptor 2-like [K04307]
  121320619: relaxin receptor 2-like [K04307]
  121302233: prolactin-releasing peptide receptor-like [K04314]
  121303065: prolactin-releasing peptide receptor-like [K04314]
  121303901: prolactin-releasing peptide receptor-like [K04314]
  121304943: prolactin-releasing peptide receptor-like [K04314]
  121322358: prolactin-releasing peptide receptor-like [K04314]
  121324290: prolactin-releasing peptide receptor-like [K04314]
  121325476: prolactin-releasing peptide receptor-like [K04314]
  121330301: prolactin-releasing peptide receptor-like [K04314]
  121295864: melanin-concentrating hormone receptor 1-like [K04320]
  121295987: melanin-concentrating hormone receptor 1-like [K04320]
  121296262: melanin-concentrating hormone receptor 1-like [K04320]
  121301084: melanin-concentrating hormone receptor 1-like [K04320]
  121330453: melanin-concentrating hormone receptor 1-like [K04320]
  121330465: melanin-concentrating hormone receptor 1-like [K04320]
  121295221: cysteinyl leukotriene receptor 1-like isoform X1 [K04322]
  121305575: cysteinyl leukotriene receptor 1-like [K04322]
  121318759: cysteinyl leukotriene receptor 1-like isoform X1 [K04322]
  gpr82 (121320596): probable G-protein coupled receptor 82 [K04322]
  121320402: cysteinyl leukotriene receptor 2-like [K04323]
  121321342: cysteinyl leukotriene receptor 2-like [K04323]
  121323889: prostaglandin D2 receptor-like [K04332]
  121329507: prostaglandin D2 receptor-like [K04332]
  121313551: calcitonin gene-related peptide type 1 receptor-like [K04576]
  calcr (121313997): calcitonin receptor [K04576]
  121308894: calcitonin gene-related peptide type 1 receptor-like isoform X1 [K04577]
  121322161: calcitonin gene-related peptide type 1 receptor-like isoform X1 [K04577]
  121323166: calcitonin gene-related peptide type 1 receptor-like [K04577]
  crhr1 (121301780): corticotropin-releasing factor receptor 1 [K04578]
  121308597: corticotropin-releasing factor receptor 2-like [K04579]
  121314306: corticotropin-releasing factor receptor 2 isoform X1 [K04579]
  121303871: LOW QUALITY PROTEIN: glucagon receptor-like [K04580]
  121304833: gastric inhibitory polypeptide receptor-like [K04580]
  121295273: glucagon-like peptide 2 receptor [K04582]
  121296165: glucagon-like peptide 2 receptor [K04582]
  121294163: glucagon receptor-like [K04583]
  121295455: glucagon receptor-like [K04583]
  121296123: glucagon receptor-like [K04583]
  121309325: LOW QUALITY PROTEIN: growth hormone-releasing hormone receptor-like [K04584]
  121313803: growth hormone-releasing hormone receptor-like [K04584]
  121301801: parathyroid hormone/parathyroid hormone-related peptide receptor-like [K04585]
  121309315: parathyroid hormone/parathyroid hormone-related peptide receptor-like [K04585]
  121313813: parathyroid hormone/parathyroid hormone-related peptide receptor-like [K04585]
  121321973: parathyroid hormone 2 receptor-like [K04586]
  121322795: parathyroid hormone 2 receptor-like isoform X1 [K04586]
  121313374: pituitary adenylate cyclase-activating polypeptide type I receptor-like isoform X1 [K04587]
  121314304: pituitary adenylate cyclase-activating polypeptide type I receptor-like isoform X1 [K04587]
  121321963: secretin receptor-like [K04588]
  121323004: secretin receptor-like [K04588]
  121309333: vasoactive intestinal polypeptide receptor-like [K04589]
  121309696: vasoactive intestinal polypeptide receptor-like [K04589]
  121313797: vasoactive intestinal polypeptide receptor-like [K04589]
  121314021: vasoactive intestinal polypeptide receptor-like [K04589]
  121310508: vasoactive intestinal polypeptide receptor 2-like [K04590]
  121314073: vasoactive intestinal polypeptide receptor 2-like [K04590]
  121315834: metabotropic glutamate receptor 1-like isoform X1 [K04603]
  121316952: metabotropic glutamate receptor 1-like isoform X1 [K04603]
  121302602: metabotropic glutamate receptor 5-like [K04604]
  121321206: metabotropic glutamate receptor 5-like [K04604]
  121298475: metabotropic glutamate receptor 3-like [K04605]
  121329286: metabotropic glutamate receptor 2-like [K04605]
  121313900: G-protein coupled receptor family C group 6 member A-like [K04606]
  121318197: metabotropic glutamate receptor 3-like [K04606]
  121319913: metabotropic glutamate receptor 3 [K04606]
  121299508: metabotropic glutamate receptor 4-like [K04607]
  grm4 (121300381): metabotropic glutamate receptor 4 [K04607]
  grm6a (121305462): glutamate receptor, metabotropic 6a [K04608]
  121328764: metabotropic glutamate receptor 6-like isoform X1 [K04608]
  121297749: metabotropic glutamate receptor 7 [K04609]
  121329356: metabotropic glutamate receptor 7-like [K04609]
  121318317: metabotropic glutamate receptor 8-like [K04610]
  grm8b (121319787): glutamate receptor, metabotropic 8b [K04610]
  gabbr1b (121298637): gamma-aminobutyric acid type B receptor subunit 1 isoform X1 [K04615]
  121304345: gamma-aminobutyric acid type B receptor subunit 1-like isoform X1 [K04615]
  121313661: gamma-aminobutyric acid type B receptor subunit 2-like [K04615]
  121315143: gamma-aminobutyric acid type B receptor subunit 2-like [K04615]
  121320754: probable G-protein coupled receptor 156 [K04617]
  121327658: probable G-protein coupled receptor 156 [K04617]
  121294832: nicotinic acetylcholine receptor alpha-6 [K04808]
  121302612: nicotinic acetylcholine receptor alpha-10 [K04811]
  chrnb1 (121306548): nicotinic acetylcholine receptor beta-1 [K04812]
  121300221: neuronal acetylcholine receptor subunit beta-2-like [K04813]
  chrnd (121326442): nicotinic acetylcholine receptor delta [K04816]
  chrne (121306547): nicotinic acetylcholine receptor epsilon [K04817]
  chrng (121327188): nicotinic acetylcholine receptor gamma [K04818]
  121308163: trace amine-associated receptor 13c-like [K05051]
  121311248: trace amine-associated receptor 1-like [K05051]
  121311249: trace amine-associated receptor 1-like [K05051]
  121311250: trace amine-associated receptor 1-like [K05051]
  121311251: trace amine-associated receptor 1-like [K05051]
  121315277: trace amine-associated receptor 1-like [K05051]
  121316394: trace amine-associated receptor 13c-like [K05051]
  121316397: trace amine-associated receptor 13c-like [K05051]
  121316511: trace amine-associated receptor 1-like [K05051]
  121316512: trace amine-associated receptor 1-like [K05051]
  121316513: trace amine-associated receptor 1-like [K05051]
  121316514: trace amine-associated receptor 1-like [K05051]
  121316515: trace amine-associated receptor 1-like [K05051]
  121316516: trace amine-associated receptor 1-like [K05051]
  121316517: trace amine-associated receptor 1-like [K05051]
  121316518: trace amine-associated receptor 4-like [K05051]
  121316648: trace amine-associated receptor 1-like [K05051]
  121316649: trace amine-associated receptor 1-like [K05051]
  121316651: trace amine-associated receptor 1-like [K05051]
  121316655: trace amine-associated receptor 1-like [K05051]
  121316656: trace amine-associated receptor 1-like [K05051]
  121316657: trace amine-associated receptor 13c-like [K05051]
  121316658: trace amine-associated receptor 13c-like [K05051]
  121316659: trace amine-associated receptor 13c-like [K05051]
  121323579: neuromedin-U receptor 1-like [K05052]
  121329213: neuromedin-U receptor 2-like [K05052]
  121329261: neuromedin-U receptor 1-like [K05052]
  121296898: melanin-concentrating hormone receptor 1-like [K05054]
  mchr2a (121317708): melanin-concentrating hormone receptor 2 [K05054]
  121324032: melanin-concentrating hormone receptor 1-like [K05054]
  121327039: leptin receptor [K05062]
  lepr (121330735): leptin receptor [K05062]
  prlra (121304711): prolactin receptor [K05081]
  121318263: prolactin receptor [K05081]
  121318641: gamma-aminobutyric acid receptor subunit alpha-3-like [K05175]
  121324723: gamma-aminobutyric acid receptor subunit alpha-6-like isoform X1 [K05175]
  121324204: gamma-aminobutyric acid receptor subunit beta-1 isoform X1 [K05181]
  121297596: gamma-aminobutyric acid receptor subunit gamma-2 isoform X1 [K05186]
  121328014: gamma-aminobutyric acid receptor subunit gamma-3-like [K05186]
  121324763: gamma-aminobutyric acid receptor subunit pi-like [K05189]
  121302661: gamma-aminobutyric acid receptor subunit rho [K05190]
  gabrr2a (121315446): gamma-aminobutyric acid receptor subunit rho [K05190]
  gabrr1 (121317597): gamma-aminobutyric acid receptor subunit rho [K05190]
  glra3 (121297326): glycine receptor alpha-3 [K05195]
  gria1a (121297242): glutamate receptor 1 [K05197]
  121323747: glutamate receptor 1 [K05197]
  121295240: LOW QUALITY PROTEIN: glutamate receptor 2-like [K05198]
  121295642: glutamate receptor 3-like isoform X1 [K05199]
  121318904: glutamate receptor 3 isoform X1 [K05199]
  121320341: glutamate receptor 4 [K05200]
  121303275: glutamate receptor, ionotropic kainate 3 [K05203]
  121309457: glutamate receptor, ionotropic kainate 4 [K05204]
  121299194: LOW QUALITY PROTEIN: glutamate receptor ionotropic, kainate 5-like [K05205]
  121322112: glutamate receptor delta-1 subunit [K05206]
  grid1b (121326291): glutamate receptor delta-1 subunit [K05206]
  grin1a (121306698): glutamate receptor ionotropic, NMDA 1 [K05208]
  121301054: glutamate receptor ionotropic, NMDA 2A-like isoform X1 [K05209]
  121330550: glutamate receptor ionotropic, NMDA 2A-like [K05209]
  121306124: glutamate receptor ionotropic, NMDA 2B [K05210]
  grin2cb (121295289): glutamate receptor ionotropic, NMDA 2C [K05211]
  121307229: glutamate receptor ionotropic, NMDA 2D [K05212]
  121300835: glutamate receptor ionotropic, NMDA 3B [K05214]
  grin3bb (121301164): glutamate receptor ionotropic, NMDA 3B [K05214]
  121302271: P2X purinoceptor 3 [K05217]
  121300249: LOW QUALITY PROTEIN: P2X purinoceptor 4-like [K05218]
  p2rx5 (121308442): P2X purinoceptor 5 [K05219]
  121296888: P2X purinoceptor 7 [K05220]
  trpv1 (121308424): transient receptor potential cation channel subfamily V member 1 [K05222]
  121295110: bombesin-like [K05223]
  121298623: bombesin-like [K05223]
  121295907: gastrin-releasing peptide [K05224]
  121327240: LOW QUALITY PROTEIN: gastrin-releasing peptide-like [K05224]
  121295791: apelin-like [K05225]
  apln (121318822): apelin [K05225]
  121301732: gastrin\/cholecystokinin-like peptide [K05226]
  121308327: cholecystokinin-like [K05226]
  121314628: cholecystokinin-like isoform X1 [K05226]
  121323837: gastrin\/cholecystokinin-like peptide isoform X1 [K05226]
  121297768: endothelin-3-like [K05227]
  121319402: endothelin-3-like [K05227]
  121316005: pro-opiomelanocortin-like [K05228]
  121317143: pro-opiomelanocortin [K05228]
  121317941: pro-MCH-like [K05229]
  121319669: pro-MCH-like [K05229]
  121308808: pro-neuropeptide Y-like [K05232]
  121313886: pro-neuropeptide Y-like [K05232]
  pyya (121301951): peptide YY-A [K05233]
  121324650: peptide YY-like [K05233]
  nts (121317807): neurotensin\/neuromedin N [K05235]
  sst5 (121305696): somatostatin-1 [K05237]
  121323422: somatostatin-like [K05237]
  121323701: somatostatin-1-like [K05237]
  121327168: somatostatin-like [K05237]
  121327404: somatostatin-1A-like [K05237]
  121329357: somatostatin-1B-like [K05238]
  sst7 (121329361): cortistatin [K05238]
  121308743: protachykinin-like [K05239]
  tac1 (121315046): protachykinin-1 [K05239]
  tac3b (121309017): tachykinin-3b isoform X1 [K05240]
  121295563: vasotocin-neurophysin VT-like [K05242]
  121328256: vasotocin-neurophysin VT-like [K05242]
  121307914: LOW QUALITY PROTEIN: mesotocin-neurophysin MT-like [K05243]
  121327421: oxytocin-neurophysin 1-like [K05243]
  121294303: galanin peptides-like [K05244]
  121330361: galanin peptides-like isoform X1 [K05244]
  hcrt (121301704): orexin [K05246]
  121321395: orexin-like [K05246]
  121307141: pro-FMRFamide-related neuropeptide FF-like isoform X1 [K05247]
  121308066: pro-FMRFamide-related neuropeptide FF-like [K05247]
  121310451: prepro-urotensin II-beta-like [K05248]
  nmu (121320096): neuromedin-U isoform X1 [K05249]
  fshb (121295057): follitropin subunit beta [K05250]
  121299532: thyrotropin subunit beta-like [K05251]
  121299747: thyrotropin subunit beta-like isoform X1 [K05251]
  121302199: progonadoliberin-1-like [K05252]
  121303190: progonadoliberin-1-like [K05252]
  121307917: progonadoliberin-2-like [K05252]
  121328712: progonadoliberin-2-like [K05252]
  121297771: pro-thyrotropin-releasing hormone-A-like [K05253]
  121328994: pro-thyrotropin-releasing hormone-A-like [K05253]
  121329331: pro-thyrotropin-releasing hormone-A-like [K05253]
  ghrl (121298417): ghrelin\/obestatin prepropeptide [K05254]
  121313389: corticoliberin-like [K05256]
  121314334: corticoliberin-like [K05256]
  121298327: urocortin-3-like [K05257]
  121328805: urocortin-3-like [K05257]
  121308914: exendin-4-like [K05259]
  121321954: LOW QUALITY PROTEIN: pro-glucagon-like [K05259]
  121322273: pro-glucagon-like isoform X1 [K05259]
  121322784: pro-glucagon-like [K05259]
  121323026: pro-glucagon-like [K05259]
  121313156: glucagon family neuropeptides-like isoform X1 [K05262]
  121314495: glucagon family neuropeptides-like isoform X1 [K05262]
  121315302: VIP peptides-like isoform X1 [K05264]
  121316549: VIP peptides-like [K05264]
  121304795: promotilin-like [K05265]
  121321318: motilin receptor-like [K05266]
  121321341: motilin receptor-like [K05266]
  121295562: neuropeptide B-like [K05267]
  121296659: neuropeptide B-like [K05267]
  121319009: leptin-like [K05424]
  121319905: leptin-like [K05424]
  smtla (121304062): somatolactin alpha [K05438]
  gh1 (121323985): somatotropin [K05438]
  prl (121305982): prolactin [K05439]
  prl2 (121319141): LOW QUALITY PROTEIN: prolactin 2 [K05439]
  121301904: thyroid hormone receptor alpha-like isoform X1 [K05547]
  121324389: thyroid hormone receptor alpha isoform X1 [K05547]
  121299911: translocator protein-like [K05770]
  121304790: translocator protein-like [K05770]
  121296999: glucocorticoid receptor-like isoform X1 [K05771]
  121324080: glucocorticoid receptor-like isoform X1 [K05771]
  121301332: D(1B) dopamine receptor-like [K05840]
  121302463: D(1) dopamine receptor-like [K05840]
  121303048: D(1C) dopamine receptor-like [K05840]
  121322508: D(1C) dopamine receptor-like [K05840]
  121326246: D(1C) dopamine receptor-like [K05840]
  drd5a (121327560): D(1B) dopamine receptor [K05840]
  121317935: islet amyloid polypeptide-like [K08039]
  121319095: islet amyloid polypeptide-like [K08039]
  121312884: thyroid hormone receptor beta-A isoform X1 [K08362]
  121314761: thyroid hormone receptor beta-A-like [K08362]
  121301345: G-protein coupled receptor 54-like [K08374]
  121309096: G-protein coupled receptor 54-like [K08374]
  121319709: G-protein coupled receptor 54-like [K08374]
  121326637: G-protein coupled receptor 54-like [K08374]
  121326865: G-protein coupled receptor 54-like [K08374]
  121331119: G-protein coupled receptor 54-like [K08374]
  121295395: neuropeptide FF receptor 2-like [K08375]
  121301147: neuropeptide FF receptor 2-like [K08375]
  121328319: neuropeptide FF receptor 2-like [K08375]
  121308912: neuropeptide S receptor-like [K08376]
  121298306: neuropeptides B/W receptor type 2-like [K08377]
  npbwr2b (121320298): neuropeptides B/W receptor type 2b [K08377]
  121322205: pyroglutamylated RF-amide peptide receptor-like [K08378]
  121325882: pyroglutamylated RF-amide peptide receptor-like [K08378]
  121321146: P2Y purinoceptor 8-like isoform X1 [K08386]
  121321147: P2Y purinoceptor 8-like [K08386]
  121327707: P2Y purinoceptor 8-like [K08386]
  121309132: P2Y purinoceptor 11-like [K08387]
  121309133: P2Y purinoceptor 11-like [K08387]
  121322864: P2Y purinoceptor 13-like [K08388]
  121326725: P2Y purinoceptor 13-like [K08388]
  121294560: relaxin-3 receptor 1-like [K08397]
  121299018: relaxin-3 receptor 1-like [K08397]
  rxfp3.2b (121301076): relaxin family peptide receptor 3.2b [K08397]
  121306954: relaxin-3 receptor 1-like [K08397]
  121315323: relaxin-3 receptor 1-like [K08397]
  rxfp3 (121328568): relaxin-3 receptor 1 [K08397]
  121305997: gonadotropin subunit beta-like [K08521]
  121315434: glycoprotein hormones alpha chain-like [K08522]
  121317611: glycoprotein hormones alpha chain-like [K08522]
  agt (121317159): angiotensinogen isoform X1 [K09821]
  121295066: calcitonin gene-related peptide-like [K12332]
  121329779: calcitonin gene-related peptide-like [K12332]
  admb (121294265): pro-adrenomedullin [K12333]
  121329540: pro-adrenomedullin-like [K12333]
  121298308: proenkephalin-B-like [K15840]
  121320287: proenkephalin-B-like [K15840]
  121313310: endothelin-1-like [K16366]
  121314864: endothelin-1-like [K16366]
  121303471: endothelin-2-like isoform X1 [K16367]
  121308684: proenkephalin-A-like [K18832]
  penkb (121313829): proenkephalin b [K18832]
  121296927: relaxin-3-like [K22000]
  121300527: relaxin-3-like [K22000]
  121301179: relaxin-3-like [K22000]
  rln3b (121304551): relaxin-3b [K22000]
  121328044: relaxin-3-like [K22000]
  121327428: relaxin-3-like [K22001]
  121330734: relaxin-3-like [K22001]
  121299969: metastasis-suppressor KiSS-1-like [K23140]
  121304788: metastasis-suppressor KiSS-1-like [K23140]
  121315247: UI-like [K23142]
  121316593: UI-like [K23142]
  pth2 (121324347): tuberoinfundibular peptide of 39 residues [K23143]
  121326353: urotensin-2B-like [K24267]
  121295347: apelin receptor early endogenous ligand-like [K25355]
  121299886: apelin receptor early endogenous ligand-like [K25355]
  gpha2 (121306299): glycoprotein hormone alpha-2 [K25483]
  gphb5 (121329884): glycoprotein hormone beta-5 [K25484]
  nms (121327630): neuromedin-S [K25690]
  npvf (121315093): pro-FMRFamide-related neuropeptide VF [K25692]
  121309714: orexigenic neuropeptide QRFP-like [K25693]
  121319038: spexin prohormone 1-like [K25694]
  121320278: spexin prohormone 1-like isoform X1 [K25694]
  121305705: neurosecretory protein VGF-like [K25695]
  121306544: neurosecretory protein VGF-like [K25695]
  pnoca (121316018): prepronociceptin [K25696]
  paqr9 (121306441): membrane progestin receptor epsilon [K26170]
  121316830: opioid growth factor receptor-like protein 1 [K27951]
